# Phytohormone action > signalling peptides > NCRP (non-cysteine-rich-peptide) category > PIP/PIPL-peptide activity > PIP/PIPL peptide receptor (RLK7)

Organism: Triticum aestivum
Source: MapMan bin assignment (PLAZA 5.0)

Genes assigned to this bin (3):
- LOC100415816 (receptor-like protein kinase 7)
- LOC123110112 (receptor-like protein kinase 7)
- LOC123119118 (receptor-like protein kinase 7)

Identifier: 11.10.1.1.2
Parent bin: Phytohormone action > signalling peptides > NCRP (non-cysteine-rich-peptide) category > PIP/PIPL-peptide activity
